A KEGG organism pathway
Organism: Geotalea daltonii (Prokaryotes > Bacteria > Thermodesulfobacteriota > Geotalea)
Derived from the reference map by orthology, which does not show that the pathway is active here.

Reaction sequence 1 (genes listed for only part of it)
(1) D-Glucose 1-phosphate => ADP-glucose. Reaction R00948. No gene is listed for this step.
(2) ADP-glucose => Amylose. ADP-glucose + Amylose <=> ADP + Amylose (R02421, EC 2.4.1.21). Catalysed by starch synthase: glgA (Geob_1010).
(3) Amylose => Starch. Reaction R02110. No gene is listed for this step.
(4) Starch => Maltodextrin. Reaction R11261. No gene is listed for this step.
(5) Maltodextrin <=> 1-alpha-D-[(1->4)-alpha-D-Glucosyl](n-1)-alpha-D-glucopyranoside (R01824, EC 5.4.99.15). Catalysed by (1->4)-alpha-D-glucan 1-alpha-D-glucosylmutase: Geob_1217.
(6) 1-alpha-D-[(1->4)-alpha-D-Glucosyl](n-1)-alpha-D-glucopyranoside => alpha,alpha-Trehalose. 1-alpha-D-[(1->4)-alpha-D-Glucosyl](n-1)-alpha-D-glucopyranoside + H2O <=> alpha,alpha-Trehalose + Maltodextrin (R11256, EC 3.2.1.141). Catalysed by maltooligosyltrehalose trehalohydrolase: treZ-2 (Geob_3239), treZ-1 (Geob_1215).

Further reactions
D-Glucose 1-phosphate => UDP-glucose. UTP + D-Glucose 1-phosphate <=> Diphosphate + UDP-glucose (R00289, EC 2.7.7.9). Catalysed by UTP--glucose-1-phosphate uridylyltransferase: galU (Geob_1802).
Starch => D-Glucose 1-phosphate. Starch + Orthophosphate <=> Amylose + D-Glucose 1-phosphate (R02111, EC 2.4.1.1). Catalysed by glycogen phosphorylase: Geob_0532, glgP (Geob_3462); 4-alpha-glucanotransferase: malQ (Geob_1889).
D-Glucose 1-phosphate => CDP-glucose. CTP + D-Glucose 1-phosphate <=> Diphosphate + CDP-glucose (R00956, EC 2.7.7.33). Catalysed by glucose-1-phosphate cytidylyltransferase: ddhA (Geob_2124).
D-Glucose => D-Glucose 6-phosphate. ATP + D-Glucose <=> ADP + D-Glucose 6-phosphate (R00299, EC 2.7.1.2). Catalysed by glucokinase: Geob_2880.
D-Glucose + ADP-glucose => alpha,alpha-Trehalose. ADP-glucose + D-Glucose <=> alpha,alpha-Trehalose + ADP (R08946, EC 2.4.1.245). Catalysed by trehalose synthase: treT (Geob_2843).
D-Glucose + UDP-glucose => alpha,alpha-Trehalose. UDP-glucose + D-Glucose <=> alpha,alpha-Trehalose + UDP (R11306, EC 2.4.1.245). Catalysed by trehalose synthase: treT.
D-Glucose 6-phosphate <=> D-Fructose 6-phosphate (R00771, EC 5.3.1.9). Catalysed by glucose-6-phosphate isomerase: Geob_1666, pgi (Geob_1498).
alpha,alpha'-Trehalose 6-phosphate => alpha,alpha-Trehalose. alpha,alpha'-Trehalose 6-phosphate + H2O <=> alpha,alpha-Trehalose + Orthophosphate (R02778, EC 3.1.3.12). Catalysed by trehalose 6-phosphate phosphatase: otsB (Geob_0297).
alpha-Maltose 1-phosphate => Amylose. alpha-Maltose 1-phosphate + Amylose(n) <=> Orthophosphate + Amylose(n+2) (R09994, EC 2.4.99.16). Catalysed by starch synthase (maltosyl-transferring): Geob_1218.
Starch <=> Dextrin + Maltose (R02112, EC 3.2.1.1). Catalysed by maltose alpha-D-glucosyltransferase / alpha-amylase: treS (Geob_1219).
Maltose <=> alpha,alpha-Trehalose (R01557, EC 5.4.99.16). Catalysed by maltose alpha-D-glucosyltransferase / alpha-amylase: treS.
Maltose => D-Glucose + Amylose. Amylose + n D-Glucose <=> n Maltose (R05196, EC 2.4.1.25). Catalysed by 4-alpha-glucanotransferase: malQ.
Maltodextrin => Maltose. Maltodextrin + H2O <=> Maltose (R11262, EC 3.2.1.1). Catalysed by maltose alpha-D-glucosyltransferase / alpha-amylase: treS.

Compounds on the reference map, across all species
UDP-glucose; D-Glucose; D-Fructose 6-phosphate; Sucrose; D-Glucose 6-phosphate; D-Fructose; D-Glucose 1-phosphate; Cellobiose; Maltose; Isomaltose; Starch; Dextran; GDP-glucose; ADP-glucose; CDP-glucose; beta-D-Glucose 1-phosphate; alpha,alpha'-Trehalose 6-phosphate; Amylose; Dextrin; Cellulose; beta-D-Glucoside; 1,3-beta-D-Glucan; Cyclomaltodextrin; alpha,alpha-Trehalose; alpha-D-Glucose 1,6-bisphosphate; Levanbiose; Cellodextrin; Maltodextrin; Sucrose 6'-phosphate; Maltose 6'-phosphate; (2,1-beta-D-Fructosyl)n; 6-Phospho-beta-D-glucosyl-(1,4)-D-glucose; 3-Ketosucrose; Levan; 1-alpha-D-[(1->4)-alpha-D-Glucosyl](n-1)-alpha-D-glucopyranoside; Sucrose 6-phosphate; alpha-Maltose 1-phosphate

Name of this pathway: Starch and sucrose metabolism - Geotalea daltonii
KEGG pathway geo00500
Class: Metabolism > Carbohydrate metabolism

Related pathways
Glycolysis / Gluconeogenesis; Amino sugar and nucleotide sugar metabolism
